A KEGG organism pathway
Organism: Artibeus jamaicensis (Jamaican fruit-eating bat) (Eukaryotes > Animals > Mammals > Chiroptera)
Projected from a reference pathway through KEGG orthologs, so not all of it need apply to this organism.

Interactions and regulation (reference wiring, genes placed by orthology):
* Key: -> activation, -| inhibition, => induced expression, =| repressed expression, --- binding, -+- dissociation, ..> indirect effect, -/- lost interaction, ... state change.
* Ethanol -| GRIN1 group (GRIN1, GRIN2A, GRIN2B, GRIN2C, GRIN2D, GRIN3A, GRIN3B)
* HDAC2 group (HDAC2, HDAC1, HDAC3, HDAC5, HDAC4, HDAC6, HDAC7, HDAC8, HDAC9, HDAC10, HDAC11) --- the complex of 119038057 [H2A] group (119038057 [H2A], 119038200 [H2A], 119039156 [H2A], 119039160 [H2A], 119039161 [H2A], 119039170 [H2A], 119042325 [H2A], 119042840 [H2A], 119044166 [H2A], 119045693 [H2A], 119046594 [H2A], 119050787 [H2A], 119051749 [H2A], 119052881 [H2A], 119054095 [H2A], 119054892 [H2A], 119054924 [H2A], 119054925 [H2A], 119054926 [H2A], 119054927 [H2A], 119054928 [H2A], 119054945 [H2A], 119054981 [H2A], 119055454 [H2A], 119055455 [H2A], 119055461 [H2A], 119055462 [H2A], 119055500 [H2A], 119065754 [H2A], 119065765 [H2A], 128625966 [H2A]) + 119039162 [H2B] group (119039162 [H2B], 119039163 [H2B], 119039164 [H2B], 119039166 [H2B], 119039171 [H2B], 119039172 [H2B], 119039267 [H2B], 119042323 [H2B], 119054893 [H2B], 119054894 [H2B], 119054929 [H2B], 119054931 [H2B], 119054932 [H2B], 119054933 [H2B], 119054934 [H2B], 119054935 [H2B], 119054982 [H2B], 119054983 [H2B], 119055456 [H2B], 119065728 [H2B], 119065747 [H2B])
* HAT1 --- the complex of 119035243 [H4] group (119035243 [H4], 119039167 [H4], 119042324 [H4], 119054936 [H4], 119054937 [H4], 119054938 [H4], 119054942 [H4], 119065620 [H4], 119065739 [H4], 128628188 [H4]) + 119039157 [H3] group (119039157 [H3], 119039158 [H3], 119039159 [H3], 119042326 [H3], 119042447 [H3], 119044451 [H3], 119045563 [H3], 119046593 [H3], 119054891 [H3], 119054921 [H3], 119054922 [H3], 119054939 [H3], 119054987 [H3], 119058660 [H3], 119058836 [H3], 119065719 [H3])
* Dopamine -> DRD2; DRD1/119046202 [DRD1]/119065577 [DRD1]
* DRD2 -> GNAI2 group (GNAI2, GNAI1, GNAI3, GNAO1, GNB1, GNB2, GNB3, GNB4, GNB5, GNG2, GNG3, GNG4, GNG5, GNG7, GNG8, GNG10, GNG11, GNG12, GNG14, GNG13, GNGT1, GNGT2, 119043168 [GNG5], 128628321 [GNG10], 119049544 [GNG12], 119049645 [GNG12])
* GNAI2 group -> ADCY5
* ADCY5 -> 3',5'-Cyclic AMP
* 3',5'-Cyclic AMP -> PRKACA/PRKACB
* PRKACA/PRKACB -> CREB1 group (CREB1, ATF2, ATF4, CREB3, CREB3L4, CREB3L3, CREB3L1, CREB3L2, CREB5, ATF6B, 119045974 [ATF4]) (phosphorylation)
* CREB1 group => CRH; BDNF
* BDNF -> NTRK2
* DRD1/119046202 [DRD1]/119065577 [DRD1] -> GNAS/119055349 [GNAS]
* GNAS/119055349 [GNAS] -> ADCY5
* Ethanol -| SLC29A3/SLC29A2/SLC29A1
* Adenosine -> ADORA2A/ADORA2B
* ADORA2A/ADORA2B -> GNAS/119055349 [GNAS]
* SOS1/SOS2 -> HRAS/KRAS/NRAS
* HRAS/KRAS/NRAS -> ARAF/BRAF/RAF1
* ARAF/BRAF/RAF1 -> MAP2K1 (phosphorylation)
* MAP2K1 -> MAPK3/MAPK1 (phosphorylation)
* MAPK3/MAPK1 => PDYN (indirect effect)
* CALM1 group (CALM1, CALML6, CALM3, CALML4, CALML3, CALM2, 119035940 [CALM], 119053333 [CALM], 119056493 [CALM], 119057312 [CALM]) -> CAMKK1/CAMKK2; HRAS/KRAS/NRAS
* MAPK3/MAPK1 -> CREB1 group (indirect effect)
* CREB1 group => FOSB
* CAMKK1/CAMKK2 -> CAMK4
* CAMK4 -> CREB1 group (phosphorylation)
* PKIA -| PRKACA/PRKACB
* PRKACA/PRKACB -> PPP1R1B; GRIN1 group (phosphorylation)
* PPP1R1B -| PPP1CC/PPP1CA/PPP1CB
* PPP1CC/PPP1CA/PPP1CB -| GRIN1 group (dephosphorylation)

Genes:
* MAOB (119042157): amine oxidase [flavin-containing] B isoform X4 [K00274; EC 1.4.3.4]
* MAOA (119042158): amine oxidase [flavin-containing] A [K00274; EC 1.4.3.4]
* TH (119057534): tyrosine 3-monooxygenase isoform X1 [K00501; EC 1.14.16.2]
* CAMKK1 (119040172): calcium/calmodulin-dependent protein kinase kinase 1 [K00908; EC 2.7.11.17]
* DDC (119057328): aromatic-L-amino-acid decarboxylase isoform X1 [K01593; EC 4.1.1.28, 4.1.1.105]
* 119035940: calmodulin-2/4 [K02183]
* CALM1 (119037894): calmodulin-1 [K02183]
* CALML6 (119050509): calmodulin-like protein 6 [K02183]
* 119053333: calmodulin-2/4 [K02183]
* 119056493: calmodulin-A-like [K02183]
* CALM3 (119056633): calmodulin-3 [K02183]
* CALML4 (119057111): calmodulin-like protein 4 isoform X4 [K02183]
* 119057312: calmodulin-alpha-like [K02183]
* CALML3 (119057735): calmodulin-like protein 3 [K02183]
* CALM2 (119060885): calmodulin-2 [K02183]
* HRAS (119062206): GTPase HRas isoform X1 [K02833]
* SOS1 (119052051): son of sevenless homolog 1 isoform X1 [K03099]
* SOS2 (119056966): son of sevenless homolog 2 isoform X1 [K03099]
* DRD1 (119036243): D(1A) dopamine receptor [K04144]
* 119046202: D(1A) dopamine receptor-like [K04144]
* 119065577: D(1A) dopamine receptor [K04144]
* DRD2 (119062203): D(2) dopamine receptor [K04145]
* ADORA2A (119059203): LOW QUALITY PROTEIN: adenosine receptor A2a [K04266]
* ADORA2B (119064469): adenosine receptor A2b [K04267]
* PRKACA (119049690): cAMP-dependent protein kinase catalytic subunit alpha [K04345; EC 2.7.11.11]
* PRKACB (119062886): cAMP-dependent protein kinase catalytic subunit beta isoform X1 [K04345; EC 2.7.11.11]
* GNG12 (119049326): guanine nucleotide-binding protein G(I)/G(S)/G(O) subunit gamma-12 [K04347]
* 119049544: putative guanine nucleotide-binding protein G(I)/G(S)/G(O) subunit gamma-14 [K04347]
* 119049645: putative guanine nucleotide-binding protein G(I)/G(S)/G(O) subunit gamma-14 [K04347]
* GNG14 (119049646): putative guanine nucleotide-binding protein G(I)/G(S)/G(O) subunit gamma-14 isoform X1 [K04347]
* BDNF (119049902): brain-derived neurotrophic factor [K04355]
* NTRK2 (119060018): BDNF/NT-3 growth factors receptor isoform X1 [K04360; EC 2.7.10.1]
* GRB2 (119058521): growth factor receptor-bound protein 2 [K04364]
* BRAF (119044502): serine/threonine-protein kinase B-raf isoform X1 [K04365; EC 2.7.11.1]
* RAF1 (119044815): RAF proto-oncogene serine/threonine-protein kinase [K04366; EC 2.7.11.1]
* MAP2K1 (119057101): dual specificity mitogen-activated protein kinase kinase 1 [K04368; EC 2.7.12.2]
* MAPK3 (119040930): mitogen-activated protein kinase 3 [K04371; EC 2.7.11.24]
* MAPK1 (119059157): mitogen-activated protein kinase 1 [K04371; EC 2.7.11.24]
* 119045974: activating transcription factor of chaperone-like [K04374]
* ATF4 (119060217): cyclic AMP-dependent transcription factor ATF-4 [K04374]
* ATF2 (119057201): cyclic AMP-dependent transcription factor ATF-2 isoform X1 [K04450]
* GNAO1 (119046437): guanine nucleotide-binding protein G(o) subunit alpha isoform X1 [K04534]
* GNB1 (119050543): guanine nucleotide-binding protein G(I)/G(S)/G(T) subunit beta-1 [K04536]
* GNB2 (119041561): guanine nucleotide-binding protein G(I)/G(S)/G(T) subunit beta-2 [K04537]
* GNB4 (119042999): guanine nucleotide-binding protein subunit beta-4 [K04538]
* GNB5 (119047600): guanine nucleotide-binding protein subunit beta-5 isoform X1 [K04539]
* GNG3 (119045494): guanine nucleotide-binding protein G(I)/G(S)/G(O) subunit gamma-3 [K04540]
* GNG4 (119044222): guanine nucleotide-binding protein G(I)/G(S)/G(O) subunit gamma-4 [K04541]
* 119043168: guanine nucleotide-binding protein G(I)/G(S)/G(O) subunit gamma-5 [K04542]
* GNG5 (119062889): guanine nucleotide-binding protein G(I)/G(S)/G(O) subunit gamma-5 [K04542]
* GNG7 (119063727): guanine nucleotide-binding protein G(I)/G(S)/G(O) subunit gamma-7 [K04543]
* GNG8 (119056651): guanine nucleotide-binding protein G(I)/G(S)/G(O) subunit gamma-8 [K04544]
* GNG10 (119054673): guanine nucleotide-binding protein G(I)/G(S)/G(O) subunit gamma-10 [K04545]
* 128628321: guanine nucleotide-binding protein G(I)/G(S)/G(O) subunit gamma-10 [K04545]
* GNG11 (119047352): guanine nucleotide-binding protein G(I)/G(S)/G(O) subunit gamma-11 [K04546]
* GNG13 (119058263): guanine nucleotide-binding protein G(I)/G(S)/G(O) subunit gamma-13 isoform X2 [K04547]
* GNGT1 (119047351): guanine nucleotide-binding protein G(T) subunit gamma-T1 [K04548]
* GNGT2 (119052611): guanine nucleotide-binding protein G(I)/G(S)/G(O) subunit gamma-T2 [K04549]
* GNAI2 (119036589): guanine nucleotide-binding protein G(i) subunit alpha-2 [K04630]
* GNAI1 (119040343): guanine nucleotide-binding protein G(i) subunit alpha-1 [K04630]
* GNAI3 (119054511): guanine nucleotide-binding protein G(i) subunit alpha-3 isoform X1 [K04630]
* GNAS (119055313): guanine nucleotide-binding protein G(s) subunit alpha isoforms XLas isoform X1 [K04632]
* 119055349: neuroendocrine secretory protein 55-like [K04632]
* SLC6A3 (119043343): sodium-dependent dopamine transporter isoform X2 [K05036]
* GRIN1 (119036136): glutamate receptor ionotropic, NMDA 1 isoform X1 [K05208]
* GRIN2A (119041361): glutamate receptor ionotropic, NMDA 2A isoform X1 [K05209]
* GRIN2B (119042816): glutamate receptor ionotropic, NMDA 2B [K05210]
* GRIN2C (119065316): glutamate receptor ionotropic, NMDA 2C isoform X1 [K05211]
* GRIN2D (119045219): glutamate receptor ionotropic, NMDA 2D [K05212]
* GRIN3A (119044846): glutamate receptor ionotropic, NMDA 3A [K05213]
* GRIN3B (119044589): glutamate receptor ionotropic, NMDA 3B [K05214]
* CRH (119051982): corticotropin-releasing hormone [K05256]
* CAMK4 (119065119): calcium/calmodulin-dependent protein kinase type IV isoform X1 [K05869; EC 2.7.11.17]
* CREB1 (119064343): cyclic AMP-responsive element-binding protein 1 isoform X1 [K05870]
* HDAC2 (119038662): histone deacetylase 2 [K06067; EC 3.5.1.98]
* HDAC1 (119052290): histone deacetylase 1 [K06067; EC 3.5.1.98]
* PPP1CC (119040451): serine/threonine-protein phosphatase PP1-gamma catalytic subunit [K06269; EC 3.1.3.16]
* PPP1CA (119041883): serine/threonine-protein phosphatase PP1-alpha catalytic subunit [K06269; EC 3.1.3.16]
* PPP1CB (119050357): serine/threonine-protein phosphatase PP1-beta catalytic subunit [K06269; EC 3.1.3.16]
* SHC1 (119061761): SHC-transforming protein 1 isoform X1 [K06279]
* CAMKK2 (119048763): calcium/calmodulin-dependent protein kinase kinase 2 isoform X1 [K07359; EC 2.7.11.17]
* GNB3 (119060292): guanine nucleotide-binding protein G(I)/G(S)/G(T) subunit beta-3 [K07825]
* GNG2 (119056979): guanine nucleotide-binding protein G(I)/G(S)/G(O) subunit gamma-2 [K07826]
* KRAS (119048987): GTPase KRas isoform X1 [K07827]
* NRAS (119041711): GTPase NRas [K07828]
* ADCY5 (119039523): adenylate cyclase type 5 isoform X1 [K08045; EC 4.6.1.1]
* SLC18A2 (119040044): synaptic vesicular amine transporter [K08155]
* SLC18A1 (119054713): chromaffin granule amine transporter [K08155]
* ARAF (119060144): serine/threonine-protein kinase A-Raf isoform X1 [K08845; EC 2.7.11.1]
* FOSB (119051329): protein FosB isoform X1 [K09029]
* CREB5 (119035286): cyclic AMP-responsive element-binding protein 5 isoform X2 [K09047]
* CREB3 (119048742): cyclic AMP-responsive element-binding protein 3 isoform X1 [K09048]
* CREB3L4 (119061780): cyclic AMP-responsive element-binding protein 3-like protein 4 isoform X1 [K09048]
* CREB3L3 (119063765): cyclic AMP-responsive element-binding protein 3-like protein 3 isoform X1 [K09048]
* CREB3L1 (119064485): cyclic AMP-responsive element-binding protein 3-like protein 1 isoform X1 [K09048]
* CREB3L2 (119065205): cyclic AMP-responsive element-binding protein 3-like protein 2 [K09048]
* ATF6B (119053748): cyclic AMP-dependent transcription factor ATF-6 beta isoform X1 [K09049]
* 119038057: histone H2A.V-like [K11251]
* 119038200: core histone macro-H2A.2 [K11251]
* 119039156: histone H2A-beta, sperm-like [K11251]
* 119039160: histone H2A type 1 [K11251]
* 119039161: histone H2A type 1 [K11251]
* 119039170: histone H2A type 1-H-like isoform X1 [K11251]
* 119042325: histone H2A [K11251]
* 119042840: histone H2A.J [K11251]
* 119044166: core histone macro-H2A.1 isoform X1 [K11251]
* 119045693: histone H2A type 3 [K11251]
* 119046594: histone H2A-like [K11251]
* 119050787: histone H2AX [K11251]
* 119051749: histone H2A.Z-like [K11251]
* 119052881: histone H2A.V [K11251]
* 119054095: histone H2A.Z [K11251]
* 119054892: histone H2A type 1 [K11251]
* 119054924: histone H2A type 1-like [K11251]
* 119054925: histone H2A type 1 [K11251]
* 119054926: histone H2A type 1 [K11251]
* 119054927: histone H2A type 1-like [K11251]
* 119054928: histone H2A type 1-like [K11251]
* 119054945: histone H2A-beta, sperm-like [K11251]
* 119054981: histone H2A type 1-like [K11251]
* 119055454: histone H2A type 2-A-like [K11251]
* 119055455: histone H2A type 2-A [K11251]
* 119055461: histone H2A-Bbd type 2/3-like [K11251]
* 119055462: histone H2A-Bbd type 2/3-like [K11251]
* 119055500: histone H2A-Bbd type 2/3-like [K11251]
* 119065754: histone H2A type 2-B [K11251]
* 119065765: histone H2A type 2-C [K11251]
* 128625966: histone H2A type 2-A [K11251]
* 119039162: histone H2B type 2-F-like [K11252]
* 119039163: histone H2B type 1-C/E/F/G/I [K11252]
* 119039164: histone H2B type 1-K-like [K11252]
* 119039166: histone H2B type 1-K-like [K11252]
* 119039171: histone H2B type 1-K-like [K11252]
* 119039172: histone H2B type 1-K-like [K11252]
* 119039267: histone H2B type 2-E1 [K11252]
* 119042323: histone H2B [K11252]
* 119054893: histone H2B type 1-C/E/F/G/I [K11252]
* 119054894: histone H2B type 1-C/E/F/G/I [K11252]
* 119054929: histone H2B type 1-C/E/F/G/I-like [K11252]
* 119054931: histone H2B type 1-K-like [K11252]
* 119054932: histone H2B type 1-C/E/F/G/I-like [K11252]
* 119054933: histone H2B type 1-C/E/F/G/I-like [K11252]
* 119054934: histone H2B type 1-C/E/F/G/I-like [K11252]
* 119054935: histone H2B type 1-M-like [K11252]
* 119054982: histone H2B type 1-A [K11252]
* 119054983: LOW QUALITY PROTEIN: histone H2B type 1-A [K11252]
* 119055456: putative histone H2B type 2-D [K11252]
* 119065728: histone H2B type 2-F [K11252]
* 119065747: histone H2B type 2-E [K11252]
* 119039157: histone H3.1-like [K11253]
* 119039158: histone H3.1 [K11253]
* 119039159: histone H3.1 [K11253]
* 119042326: histone H3 [K11253]
* 119042447: histone H3.3C-like [K11253]
* 119044451: histone H3.3A [K11253]
* 119045563: histone H3.3A-like [K11253]
* 119046593: histone H3 [K11253]
* 119054891: histone H3.1-like [K11253]
* 119054921: histone H3.1 [K11253]
* 119054922: histone H3.1 [K11253]
* 119054939: histone H3.X-like [K11253]
* 119054987: histone H3.1-like [K11253]
* 119058660: histone H3.3A [K11253]
* 119058836: histone H3.3A-like [K11253]
* 119065719: histone H3 [K11253]
* 119035243: uncharacterized protein LOC119035243 [K11254]
* 119039167: histone H4 [K11254]
* 119042324: histone H4 [K11254]
* 119054936: histone H4 [K11254]
* 119054937: histone H4 [K11254]
* 119054938: histone H4-like [K11254]
* 119054942: histone H4-like [K11254]
* 119065620: histone H4-like [K11254]
* 119065739: histone H4 [K11254]
* 128628188: histone H4 [K11254]
* HAT1 (119053645): histone acetyltransferase type B catalytic subunit isoform X1 [K11303; EC 2.3.1.48]
* HDAC3 (119051055): histone deacetylase 3 [K11404; EC 3.5.1.98]
* HDAC8 (119049462): histone deacetylase 8 isoform X1 [K11405; EC 3.5.1.98]
* HDAC5 (119041787): histone deacetylase 5 isoform X1 [K11406; EC 3.5.1.98]
* HDAC4 (119061086): histone deacetylase 4 isoform X1 [K11406; EC 3.5.1.98]
* HDAC6 (119059773): histone deacetylase 6 isoform X1 [K11407; EC 3.5.1.98]
* HDAC7 (119041978): histone deacetylase 7 isoform X1 [K11408; EC 3.5.1.98]
* HDAC9 (119062849): histone deacetylase 9 isoform X1 [K11409; EC 3.5.1.98]
* HDAC11 (119065429): histone deacetylase 11 isoform X1 [K11418; EC 3.5.1.98]
* SLC29A3 (119038117): equilibrative nucleoside transporter 3 isoform X1 [K15014]
* SLC29A2 (119041890): equilibrative nucleoside transporter 2 isoform X1 [K15014]
* SLC29A1 (119047201): equilibrative nucleoside transporter 1 isoform X1 [K15014]
* PPP1R1B (119045766): protein phosphatase 1 regulatory subunit 1B [K15494]
* PDYN (119046254): proenkephalin-B [K15840]
* PKIA (119038055): cAMP-dependent protein kinase inhibitor alpha [K15985]
* SHC2 (119044619): SHC-transforming protein 2 [K17447]
* SHC3 (119040940): SHC-transforming protein 3 [K17448]
* SHC4 (119057612): SHC-transforming protein 4 isoform X1 [K17449]
* HDAC10 (119060457): polyamine deacetylase HDAC10 [K18671; EC 3.5.1.98]

The pathway described above: Alcoholism - Artibeus jamaicensis (Jamaican fruit-eating bat)
KEGG pathway ajm05034
Class: Human Diseases > Substance dependence

Alcoholism, also called dependence on alcohol (ethanol), is a chronic relapsing disorder that is progressive and has serious detrimental health outcomes. As one of the primary mediators of the rewarding effects of alcohol, dopaminergic ventral tegmental area (VTA) projections to the nucleus accumbens (NAc) have been identified. Acute exposure to alcohol stimulates dopamine release into the NAc, which activates D1 receptors, stimulating PKA signaling and subsequent CREB-mediated gene expression, whereas chronic alcohol exposure leads to an adaptive downregulation of this pathway, in particular of CREB function. The decreased CREB function in the NAc may promote the intake of drugs of abuse to achieve an increase in reward and thus may be involved in the regulation of positive affective states of addiction. PKA signaling also affects NMDA receptor activity and may play an important role in neuroadaptation in response to chronic alcohol exposure.
